# Oxidative phosphorylation - Nonlabens marinus
KEGG pathway nmf00190
Organism: Nonlabens marinus (Prokaryotes > Bacteria > Bacteroidota > Nonlabens)
The steps and any description are KEGG's general ones. This genome's genes are matched to them by orthology.
Only part of this genome's gene assignments is listed here.
Class: Metabolism > Energy metabolism

[Reactions]
  Succinate + Quinone => Fumarate + Hydroquinone. Quinone + Succinate <=> Hydroquinone + Fumarate (R02164, EC 1.3.5.1). Catalysed by succinate dehydrogenase flavoprotein subunit: NMS_0879; succinate dehydrogenase iron-sulfur subunit: NMS_0877; succinate dehydrogenase cytochrome b subunit: NMS_0880.

[Other genes on the map]
  NMS_1891: inorganic pyrophosphatase [K01507; EC 3.6.1.1]
  NMS_0771: F-type H+-transporting ATPase subunit a [K02108]
  NMS_0773: F-type H+-transporting ATPase subunit b [K02109]
  NMS_0772: F-type H+-transporting ATPase subunit c [K02110]
  NMS_0775: F-type H+/Na+-transporting ATPase subunit alpha [K02111; EC 7.1.2.2, 7.2.2.1]
  NMS_0713: F-type H+/Na+-transporting ATPase subunit beta [K02112; EC 7.1.2.2, 7.2.2.1]
  NMS_0774: F-type H+-transporting ATPase subunit delta [K02113]
  NMS_0712: F-type H+-transporting ATPase subunit epsilon [K02114]
  NMS_0777: F-type H+-transporting ATPase subunit gamma [K02115]
  NMS_0665: heme o synthase [K02257; EC 2.5.1.141]
  NMS_2606: heme a synthase [K02259; EC 1.17.99.9]
  NMS_1124: cytochrome c oxidase subunit I [K02274; EC 7.1.1.9]
  NMS_1123: cytochrome c oxidase subunit II [K02275; EC 7.1.1.9]
  NMS_2756: NADH:quinone reductase (non-electrogenic) [K03885; EC 1.6.5.9]

[Modules complete in this genome]
  Cytochrome c oxidase, prokaryotes (M00155)
  F-type ATPase, prokaryotes and chloroplasts (M00157)
